Coenzyme A biosynthesis in Frankia alni ACN14a

Class: Cofactor biosynthesis. Proteins placed by automatic annotation (unreviewed entries).

Sub-pathway: CoA from (R)-pantothenate
Step 3 of 5: phosphopantothenoylcysteine decarboxylase (EC 4.1.1.36); phosphopantothenate--cysteine ligase (CTP) (EC 6.3.2.5). Genes: coaBC (FRAAL5228, Q0RF86)
  N-[(R)-4-phosphopantothenoyl]-L-cysteine + H(+) = (R)-4'-phosphopantetheine + CO2 [RHEA:16793]
  (R)-4'-phosphopantothenate + L-cysteine + CTP = N-[(R)-4-phosphopantothenoyl]-L-cysteine + CMP + diphosphate + H(+) [RHEA:19397]
Step 5 of 5: dephospho-CoA kinase (EC 2.7.1.24). Genes: coaE (FRAAL4608, Q0RGY5)
  3'-dephospho-CoA + ATP = ADP + CoA + H(+) [RHEA:18245]
